Organism: Beta vulgaris subsp. vulgaris
Source: MapMan bin assignment (MapMan store resource 534)

Genes assigned to this bin (1):
- bv3_059760_peop

MapMan bin: RNA processing > RNA homeostasis > NGD No-Go Decay > Ribosome-associated Quality Control (RQC) complex > component RQC2
Identifier: 16.4.7.2.3
Parent bin: RNA processing > RNA homeostasis > NGD No-Go Decay > Ribosome-associated Quality Control (RQC) complex
